XMP biosynthesis via salvage pathway in Pseudidiomarina tainanensis

Class: Purine metabolism. Proteins placed by automatic annotation (unreviewed entries).

Sub-pathway: XMP from xanthine
Step 1 of 1: xanthine phosphoribosyltransferase (EC 2.4.2.22); hypoxanthine phosphoribosyltransferase (EC 2.4.2.8). Genes: gpt (SAMN04488070_0717, A0A1I6GHN1), gpt (DET45_11230, A0A317Q3X1)
  XMP + diphosphate = xanthine + 5-phospho-alpha-D-ribose 1-diphosphate [RHEA:10800]
  GMP + diphosphate = guanine + 5-phospho-alpha-D-ribose 1-diphosphate [RHEA:25424]
  IMP + diphosphate = hypoxanthine + 5-phospho-alpha-D-ribose 1-diphosphate [RHEA:17973]
